Secondary metabolism > phenolics > flavonoid biosynthesis > dihydroflavonols
Olea europaea, MapMan bin assignment (PLAZA 5.0)

Identifier: 9.2.2.5
Parent bin: Secondary metabolism > phenolics > flavonoid biosynthesis
Child terms with annotated genes: Secondary metabolism > phenolics > flavonoid biosynthesis > dihydroflavonols > flavanone 3-hydroxylase (1)

Secondary metabolism > phenolics > flavonoid biosynthesis > dihydroflavonols > flavanone 3-hydroxylase (1):
Oeu046264.1
